Glycine cleavage in Cylindrospermum stagnale PCC 7417

Genome GCF_000317535.1 (Cyanobacteriota); 5 of 5 orthologous groups present.

- GcvP1, Glycine cleavage system protein P (pyridoxal-binding), N-terminal domain (COG0403; EC 1.4.4.2): CYLST_RS21145 (WP_015209784.1, 966 aa)
  N(6)-[(R)-lipoyl]-L-lysyl-[glycine-cleavage complex H protein] + glycine + H(+) = N(6)-[(R)-S(8)-aminomethyldihydrolipoyl]-L-lysyl-[glycine-cleavage complex H protein] + CO2
- GcvP2, Glycine cleavage system protein P (pyridoxal-binding), C-terminal domain (COG1003; EC 1.4.4.2): CYLST_RS21145 (WP_015209784.1, 966 aa)
  N(6)-[(R)-lipoyl]-L-lysyl-[glycine-cleavage complex H protein] + glycine + H(+) = N(6)-[(R)-S(8)-aminomethyldihydrolipoyl]-L-lysyl-[glycine-cleavage complex H protein] + CO2
- GcvT, Glycine cleavage system protein T (aminomethyltransferase) (COG0404; EC 2.1.2.10): CYLST_RS21155 (WP_015209786.1, 378 aa)
  N(6)-[(R)-S(8)-aminomethyldihydrolipoyl]-L-lysyl-[protein] + (6S)-5,6,7,8-tetrahydrofolate = N(6)-[(R)-dihydrolipoyl]-L-lysyl-[protein] + (6R)-5,10-methylene-5,6,7,8-tetrahydrofolate + NH4(+)
- GcvH, Glycine cleavage system protein H (lipoate-binding) (COG0509): CYLST_RS21150 (WP_015209785.1, 128 aa)
- Lpd, Dihydrolipoyl dehydrogenase (COG1249; EC 1.8.1.4): CYLST_RS00520 (WP_015205747.1, 515 aa), CYLST_RS00890 (WP_015205824.1, 458 aa), CYLST_RS09245 (WP_015207449.1, 476 aa), CYLST_RS20580 (WP_015209670.1, 507 aa)
  N(6)-[(R)-dihydrolipoyl]-L-lysyl-[protein] + NAD(+) = N(6)-[(R)-lipoyl]-L-lysyl-[protein] + NADH + H(+)
